Glyoxylate cycle in Phtheirospermum japonicum

Class: Carbohydrate metabolism. Proteins placed by automatic annotation (unreviewed entries).

Sub-pathway: (S)-malate from isocitrate
Step 1 of 2: isocitrate lyase (EC 4.1.3.1). Genes: PHJA_000096700 (A0A830B230)
  D-threo-isocitrate = glyoxylate + succinate [RHEA:13245]
Step 2 of 2: malate synthase (EC 2.3.3.9). Genes: PHJA_001875000 (A0A830CE55)
  glyoxylate + acetyl-CoA + H2O = (S)-malate + CoA + H(+) [RHEA:18181]
